A KEGG organism pathway
Organism: Rhizobium rosettiformans (Prokaryotes > Bacteria > Alphaproteobacteria > Rhizobium)
Derived from the reference map by orthology, which does not show that the pathway is active here.

## Reaction sequence 1
(1) alpha-D-Glucose => alpha-D-Glucose 6-phosphate. ATP + alpha-D-Glucose <=> ADP + alpha-D-Glucose 6-phosphate (R01786, EC 2.7.1.2). Catalysed by glucokinase: D4A92_07340.
(2) alpha-D-Glucose 6-phosphate <=> D-Fructose 6-phosphate (R13199, EC 5.3.1.9). Catalysed by glucose-6-phosphate isomerase: D4A92_08950.
(3) D-Fructose 6-phosphate => D-Fructose 1,6-bisphosphate. ATP + D-Fructose 6-phosphate <=> ADP + D-Fructose 1,6-bisphosphate (R00756, EC 2.7.1.11). Catalysed by 6-phosphofructokinase 2: D4A92_03540.
(4) D-Fructose 1,6-bisphosphate <=> Glycerone phosphate + D-Glyceraldehyde 3-phosphate (R01068, EC 4.1.2.13). Catalysed by fructose-bisphosphate aldolase, class I: D4A92_00785.
(5) Glycerone phosphate <=> D-Glyceraldehyde 3-phosphate. D-Glyceraldehyde 3-phosphate <=> Glycerone phosphate (R01015, EC 5.3.1.1). Catalysed by triosephosphate isomerase (TIM): D4A92_17065.
(6) D-Glyceraldehyde 3-phosphate <=> 3-Phospho-D-glyceroyl phosphate. D-Glyceraldehyde 3-phosphate + Orthophosphate + NAD+ <=> 3-Phospho-D-glyceroyl phosphate + NADH + H+ (R01061, EC 1.2.1.12). Catalysed by glyceraldehyde 3-phosphate dehydrogenase (phosphorylating): gap (D4A92_00765).
(7) 3-Phospho-D-glyceroyl phosphate <=> 3-Phospho-D-glycerate. ATP + 3-Phospho-D-glycerate <=> ADP + 3-Phospho-D-glyceroyl phosphate (R01512, EC 2.7.2.3). Catalysed by phosphoglycerate kinase: D4A92_00780.
(8) 3-Phospho-D-glycerate <=> 2-Phospho-D-glycerate. 2-Phospho-D-glycerate <=> 3-Phospho-D-glycerate (R01518, EC 5.4.2.11). Catalysed by 2,3-bisphosphoglycerate-dependent phosphoglycerate mutase: D4A92_07325; 2,3-bisphosphoglycerate-dependent phosphoglycerate mutase: D4A92_17705.
(9) 2-Phospho-D-glycerate <=> Phosphoenolpyruvate. 2-Phospho-D-glycerate <=> Phosphoenolpyruvate + H2O (R00658, EC 4.2.1.11). Catalysed by enolase 1/2/3: D4A92_17140.
(10) Phosphoenolpyruvate => Pyruvate. ATP + Pyruvate <=> ADP + Phosphoenolpyruvate (R00200, EC 2.7.1.40). Catalysed by pyruvate kinase: pyk (D4A92_00910), D4A92_09200.

## Reaction sequence 2
(1) Pyruvate + Thiamin diphosphate => 2-(alpha-Hydroxyethyl)thiamine diphosphate. Pyruvate + Thiamin diphosphate <=> 2-(alpha-Hydroxyethyl)thiamine diphosphate + CO2 (R00014, EC 1.2.4.1). Catalysed by pyruvate dehydrogenase E1 component subunit alpha: pdhA (D4A92_17150); pyruvate dehydrogenase E1 component subunit beta: D4A92_17155.
(2) 2-(alpha-Hydroxyethyl)thiamine diphosphate + Enzyme N6-(lipoyl)lysine <=> [Dihydrolipoyllysine-residue acetyltransferase] S-acetyldihydrolipoyllysine + Thiamin diphosphate (R03270, EC 1.2.4.1). Catalysed by pyruvate dehydrogenase E1 component subunit alpha: pdhA; pyruvate dehydrogenase E1 component subunit beta: D4A92_17155.
(3) [Dihydrolipoyllysine-residue acetyltransferase] S-acetyldihydrolipoyllysine <=> Acetyl-CoA + Enzyme N6-(dihydrolipoyl)lysine. Acetyl-CoA + Enzyme N6-(dihydrolipoyl)lysine <=> CoA + [Dihydrolipoyllysine-residue acetyltransferase] S-acetyldihydrolipoyllysine (R02569, EC 2.3.1.12). Catalysed by pyruvate dehydrogenase E2 component (dihydrolipoyllysine-residue acetyltransferase): D4A92_17160.
- Alternative to steps 1-3: Pyruvate => Acetyl-CoA. Pyruvate + CoA + NAD+ <=> Acetyl-CoA + CO2 + NADH + H+ (R00209, EC 1.2.1.104). Catalysed by pyruvate dehydrogenase E1 component subunit alpha: pdhA; pyruvate dehydrogenase E1 component subunit beta: D4A92_17155; dihydrolipoyl dehydrogenase: lpdA (D4A92_03170), D4A92_04735, lpdA (D4A92_17175); pyruvate dehydrogenase E2 component (dihydrolipoyllysine-residue acetyltransferase): D4A92_17160.
(4) Enzyme N6-(dihydrolipoyl)lysine <=> Enzyme N6-(lipoyl)lysine. Enzyme N6-(dihydrolipoyl)lysine + NAD+ <=> Enzyme N6-(lipoyl)lysine + NADH + H+ (R07618, EC 1.8.1.4). Catalysed by dihydrolipoyl dehydrogenase: lpdA, D4A92_04735.

## Further reactions
- Oxaloacetate => Phosphoenolpyruvate. ATP + Oxaloacetate <=> ADP + Phosphoenolpyruvate + CO2 (R00341, EC 4.1.1.49). Catalysed by phosphoenolpyruvate carboxykinase (ATP): D4A92_06165.
- alpha-D-Glucose <=> beta-D-Glucose (R01602, EC 5.1.3.3). Catalysed by aldose 1-epimerase: D4A92_05550.
- beta-D-Glucose => beta-D-Glucose 6-phosphate. ATP + beta-D-Glucose <=> ADP + beta-D-Glucose 6-phosphate (R01600, EC 2.7.1.2). Catalysed by glucokinase: D4A92_07340.
- alpha-D-Glucose 6-phosphate <=> beta-D-Glucose 6-phosphate (R02739, EC 5.3.1.9). Catalysed by glucose-6-phosphate isomerase: D4A92_08950.
- alpha-D-Glucose 6-phosphate <=> beta-D-Fructose 6-phosphate (R02740, EC 5.3.1.9). Catalysed by glucose-6-phosphate isomerase: D4A92_08950.
- D-Fructose 6-phosphate <=> D-Fructose 1,6-bisphosphate. Diphosphate + D-Fructose 6-phosphate <=> Orthophosphate + D-Fructose 1,6-bisphosphate (R00764, EC 2.7.1.90). Catalysed by diphosphate-dependent phosphofructokinase: D4A92_19350.
- Pyruvate <=> Phosphoenolpyruvate. ATP + Pyruvate + H2O <=> AMP + Phosphoenolpyruvate + Orthophosphate (R00199, EC 2.7.9.2). Catalysed by pyruvate, water dikinase: D4A92_07695.
- Pyruvate <=> Phosphoenolpyruvate. ATP + Pyruvate + Orthophosphate <=> AMP + Phosphoenolpyruvate + Diphosphate (R00206, EC 2.7.9.1). Catalysed by pyruvate, orthophosphate dikinase: D4A92_12595.
- Acetate => Acetyl-CoA. ATP + Acetate + CoA <=> AMP + Diphosphate + Acetyl-CoA (R00235, EC 6.2.1.1). Catalysed by acetyl-CoA synthetase: D4A92_04195, acs (D4A92_05925).
- Acetaldehyde <=> Acetate. Acetaldehyde + NAD+ + H2O <=> Acetate + NADH + H+ (R00710, EC 1.2.1.3). Catalysed by aldehyde dehydrogenase (NAD+): D4A92_00160, D4A92_06675.
- Acetaldehyde <=> Acetate. Acetaldehyde + NADP+ + H2O <=> Acetate + NADPH + H+ (R00711, EC 1.2.1.-). Catalysed by aldehyde dehydrogenase: D4A92_20285.
- (S)-Lactate <=> Pyruvate. (S)-Lactate + NAD+ <=> Pyruvate + NADH + H+ (R00703, EC 1.1.1.27). Catalysed by L-lactate dehydrogenase: D4A92_04650.
- Ethanol <=> Acetaldehyde. Ethanol + NADP+ <=> Acetaldehyde + NADPH + H+ (R00746, EC 1.1.1.2). Catalysed by alcohol dehydrogenase (NADP+): D4A92_21110.
- Ethanol <=> Acetaldehyde. Ethanol + NAD+ <=> Acetaldehyde + NADH + H+ (R00754, EC 1.1.1.1). Catalysed by alcohol dehydrogenase: D4A92_19530; S-(hydroxymethyl)glutathione dehydrogenase / alcohol dehydrogenase: D4A92_17900; alcohol dehydrogenase, propanol-preferring: adhP (D4A92_11230), D4A92_19530.
- D-Glucose 1-phosphate <=> alpha-D-Glucose 6-phosphate (R00959, EC 5.4.2.2). Catalysed by phosphoglucomutase: D4A92_01180.

## Compounds on the reference map, across all species
Pyruvate; Acetyl-CoA; D-Glucose; Acetate; Oxaloacetate; Thiamin diphosphate; Phosphoenolpyruvate; Acetaldehyde; D-Fructose 6-phosphate; D-Glucose 1-phosphate; Glycerone phosphate; D-Glyceraldehyde 3-phosphate; (S)-Lactate; 3-Phospho-D-glycerate; beta-D-Glucose; 3-Phospho-D-glyceroyl phosphate; alpha-D-Glucose; D-Fructose 1,6-bisphosphate; Ethanol; 2-Phospho-D-glycerate; alpha-D-Glucose 6-phosphate; 2,3-Bisphospho-D-glycerate; beta-D-Glucose 6-phosphate; Salicin; 2-(alpha-Hydroxyethyl)thiamine diphosphate; Arbutin; Arbutin 6-phosphate; Salicin 6-phosphate; Enzyme N6-(lipoyl)lysine; Enzyme N6-(dihydrolipoyl)lysine; [Dihydrolipoyllysine-residue acetyltransferase] S-acetyldihydrolipoyllysine

The pathway described above: Glycolysis / Gluconeogenesis - Rhizobium rosettiformans
KEGG pathway rros00010
Class: Metabolism > Carbohydrate metabolism

Glycolysis is the process of converting glucose into pyruvate and generating small amounts of ATP (energy) and NADH (reducing power). It is a central pathway that produces important precursor metabolites: six-carbon compounds of glucose-6P and fructose-6P and three-carbon compounds of glycerone-P, glyceraldehyde-3P, glycerate-3P, phosphoenolpyruvate, and pyruvate. Acetyl-CoA, another important precursor metabolite, is produced by oxidative decarboxylation of pyruvate. When the enzyme genes of this pathway are examined in completely sequenced genomes, the reaction steps of three-carbon compounds from glycerone-P to pyruvate form a conserved core module, which is found in almost all organisms and which sometimes contains operon structures in bacterial genomes. Gluconeogenesis is a synthesis pathway of glucose from noncarbohydrate precursors. It is essentially a reversal of glycolysis with minor variations of alternative paths.

## Modules complete in this genome
- Glycolysis, core module involving three-carbon compounds (M00002)
- Glycolysis (Embden-Meyerhof pathway), glucose => pyruvate (M00001)
- Pyruvate oxidation, pyruvate => acetyl-CoA (M00307)

## Related pathways
- Citrate cycle (TCA cycle); Pentose phosphate pathway; Starch and sucrose metabolism; Pyruvate metabolism; Propanoate metabolism; Carbon fixation by Calvin cycle
